One subsystem of EMBL GEMs Dethiobacter alkaliphilus AHT 1, a genome-scale metabolic model of Dethiobacter alkaliphilus AHT 1: 10 reactions and 9 genes.
The model file names no subsystems; reactions are grouped by the subsystem or pathway that their identifiers have in BiGG, VMH, KEGG or MetaCyc, so a group may be only a fragment of its pathway.

1. L-alanine dehydrogenase, EC 1.4.1.1
   L-Alanine + H2O + NAD+ => H+ + NADH + Ammonium + Pyruvate  (cytosol)
   Genes: WP_008514936.1

2. Citramalate synthase
   Acetyl-CoA + H2O + Pyruvate => CoA + H+ + Citramalate  (cytosol)
   Genes: WP_008517074.1

3. Citramalate dehydratase
   Citramalate <=> H2O + Citraconate  (cytosol)
   Genes: WP_008515839.1 and WP_008515840.1

4. 3-methylmalate hydratase, EC 4.2.1.35
   H2O + Citraconate <=> D-erythro-3-Methylmalate  (cytosol)
   Genes: WP_008515839.1 and WP_008515840.1

5. 3-methylmalate dehydrogenase, EC 1.1.1
   NAD+ + D-erythro-3-Methylmalate => H+ + NADH + 2-methyl-3-oxosuccinate  (cytosol)

6. 2-methyl-3-oxosuccinate decarboxylation, EC 4.1.1.3
   H+ + 2-methyl-3-oxosuccinate => 2-Oxobutanoate + CO2  (cytosol)
   Genes: none (spontaneous)

7. Phenylacetate-CoA ligase (hydroxyphenylacetate), EC 6.2.1.-
   ATP + CoA + 4-Hydroxyphenylacetate => AMP + Diphosphate + 4 Hydroxyphenylacetyl CoA C29H42N7O18P3S  (cytosol)
   Genes: WP_040378304.1

8. Phenylacetate-CoA ligase (indoleacetate)
   ATP + CoA + Indole 3 acetate => AMP + Diphosphate + S-2-(indol-3-yl)acetyl-CoA  (cytosol)
   Genes: WP_040378304.1

9. Pyridoxal-5-phosphate synthase
   Glyceraldehyde 3-phosphate + L-Glutamine + Alpha-D-Ribose 5-phosphate => L-Glutamate + H+ + 3 H2O + Phosphate + Pyridoxal 5'-phosphate  (cytosol)
   Genes: WP_008517302.1 and WP_040378943.1

10. Ornithine transacetylase, EC 2.3.1.35
   N2-Acetyl-L-ornithine + L-Glutamate <=> N-Acetyl-L-glutamate + Ornithine  (cytosol)
   Genes: WP_008516170.1 or WP_008516777.1

Genes: WP_008514936.1, WP_008515839.1, WP_008515840.1, WP_008517074.1, WP_008516170.1, WP_008516777.1, WP_040378304.1, WP_008517302.1, WP_040378943.1

Subsystem: Amino Acid Metabolism